5-phospho-alpha-D-ribose 1-diphosphate biosynthesis in [Actinomadura] parvosata subsp. kistnae

Class: Metabolic intermediate biosynthesis. Proteins placed by automatic annotation (unreviewed entries).

Sub-pathway: 5-phospho-alpha-D-ribose 1-diphosphate from D-ribose 5-phosphate (route I)
Step 1 of 1: ribose-phosphate diphosphokinase (EC 2.7.6.1). Genes: prs (BKM31_50845, A0A1V0AEM9)
  D-ribose 5-phosphate + ATP = 5-phospho-alpha-D-ribose 1-diphosphate + AMP + H(+) [RHEA:15609]
